Activation of pre-replication complex

Organism: Oryza glumaepatula
Source: Plant Reactome R-OGU-9645850

Inferred computationally, by protein orthology, from the curated rice pathway; names of forms and residue numbers follow that pathway's proteins.

Part of: G1/S transition

Steps in order:

Step 1. Association of TOPBP1 with CDC45
Reaction: OGLUM12G01950 + TOPBP1 → TOPBP1:CDC45
Takes place in: nucleoplasm
Where:
  TOPBP1 = any of OGLUM03G14520, OGLUM11G05360
  TOPBP1:CDC45 = complex of OGLUM12G01950, TOPBP1
Next: step 2

Step 2. Recruitment of CDC45
Reaction: MCM10:active pre-RC + TOPBP1:CDC45 [nucleoplasm] → MCM10:active pre-RC:CDC45:TOPBP1 [nucleoplasm]
Where:
  MCM10:active pre-RC = complex of MCM2-7, origin of replication, OGLUM09G18550, ORC1-6
  MCM2-7 = complex of OGLUM11G13240, OGLUM05G21220, OGLUM01G22350, OGLUM02G37200, OGLUM05G08620, MCM7
  ORC1-6 = complex of OGLUM06G05860, OGLUM03G06230, OGLUM10G09040, OGLUM01G30650, OGLUM03G34640, OGLUM07G23090
  MCM10:active pre-RC:CDC45:TOPBP1 = complex of TOPBP1:CDC45, MCM10:active pre-RC
Next: step 3

Step 3. Association of RPA proteins with Pre-RC at origin
Reaction: MCM10:active pre-RC:CDC45:TOPBP1 + RPA-B + RPA-C → MCM10:active pre-RC:CDC45:TOPBP1:RPA-BC
Takes place in: nucleoplasm
Where:
  RPA-B = complex of Ghost homologue of RPA1B, OGLUM02G39340, OGLUM01G11010
  RPA-C = complex of OGLUM01G11010, Ghost homologue of RPA1C, OGLUM06G27120
  MCM10:active pre-RC:CDC45:TOPBP1:RPA-BC = complex of MCM10:active pre-RC:CDC45:TOPBP1, RPA-B, RPA-C
Next: step 5, step 4

Step 4. Binding of DNA polymerase epsilon at origin
Reaction: origin of replication + POLE → POLE:origin complex
Takes place in: nucleoplasm
Activators (+): MCM10:active pre-RC:CDC45:TOPBP1:RPA-BC
Where:
  POLE = complex of Ghost homologue of POLE1, OGLUM05G04190
  POLE:origin complex = complex of POLE, origin of replication
Next: step 5

Step 5. Binding of DNA polymerase alpha:primase at origin
Reaction: DNA polymerase alpha:primase + POLE:origin complex → DNA polymerase alpha:primase:POLE:origin complex
Takes place in: nucleoplasm
Where:
  DNA polymerase alpha:primase = complex of OGLUM01G42820, OGLUM12G08540, OGLUM07G10630, Ghost homologue of POLA4
  DNA polymerase alpha:primase:POLE:origin complex = complex of OGLUM01G42820, OGLUM12G08540, OGLUM07G10630, Ghost homologue of POLA4, 2 Ghost homologue of POLE1, Ghost homologue of POLE2, OGLUM05G04190, origin of replication
Leads on, in another pathway, to: Synthesis of 6-10 nucelotide RNA primer at origin (in DNA replication Initiation)

Step 6. Displacement of CDC6 from pre-replication complex
Reaction: Pre-RC → Origin:ORC:MCM2-7 + OGLUM01G41620
Takes place in: nucleoplasm
Where:
  Pre-RC = complex of 2 MCM2-7, ORC1-6, OGLUM01G41620
  Origin:ORC:MCM2-7 = complex of 2 MCM2-7, Origin of replication:ORC1-6
  Origin of replication:ORC1-6 = complex of ORC1-6, origin of replication
Follows, from another pathway: Loading of MCM2-7 (in Assembly of pre-replication complex)
Next: step 7

Step 7. Association of MCM10 with pre-replication complex
Reaction: Origin:ORC:MCM2-7 [nucleoplasm] + OGLUM09G18550 [nucleoplasm] → MCM10:active pre-RC

Genes (24): MCM7, OGLUM01G11010, OGLUM01G22350, OGLUM01G30650, OGLUM01G41620, OGLUM01G42820, OGLUM02G37200, OGLUM02G39340, OGLUM03G06230, OGLUM03G14520, OGLUM03G34640, OGLUM05G04190, OGLUM05G08620, OGLUM05G21220, OGLUM06G05860, OGLUM06G27120, OGLUM07G10630, OGLUM07G23090, OGLUM09G18550, OGLUM10G09040, OGLUM11G05360, OGLUM11G13240, OGLUM12G01950, OGLUM12G08540